UMP biosynthesis via salvage pathway in Pseudomonas brassicacearum

Class: Pyrimidine metabolism. Proteins placed by automatic annotation (unreviewed entries).

Sub-pathway: UMP from uracil
Step 1 of 1: uracil phosphoribosyltransferase (EC 2.4.2.9). Genes: upp (BK659_09845, A0A423H7R6), upp (BK660_21315, A0A423HZF4)
  UMP + diphosphate = 5-phospho-alpha-D-ribose 1-diphosphate + uracil [RHEA:13017]
